Organism: Jannaschia seohaensis. Proteins placed by automatic annotation (unreviewed entries).

Member: glucose-1-phosphate adenylyltransferase (EC 2.7.7.27). Genes: glgC (BCF38_102533, A0A2Y9C5P7)
  alpha-D-glucose 1-phosphate + ATP + H(+) = ADP-alpha-D-glucose + diphosphate [RHEA:12120]
Member: starch synthase (EC 2.4.1.21). Genes: glgA (BCF38_102534, A0A2Y9AAS5)
  [(1->4)-alpha-D-glucosyl](n) + ADP-alpha-D-glucose = [(1->4)-alpha-D-glucosyl](n+1) + ADP + H(+) [RHEA:18189]
Other members. Genes: glgB (BCF38_11033, A0A2Y9AZD1), glgB (BCF38_102532, A0A2Y9BXY9)

Pathway: glycogen biosynthesis (glycan biosynthesis) in Jannaschia seohaensis.
